Organism: Natrinema zhouii. Proteins placed by automatic annotation (unreviewed entries).

Sub-pathway: FMN from riboflavin (CTP route)
Step 1 of 1: CTP-dependent riboflavin kinase (EC 2.7.1.161). Genes: HYG81_06660 (A0A7D6CQF2), ribK (HYG81_04890, A0A7D6H440)
  riboflavin + CTP = CDP + FMN + H(+) [RHEA:25021]

Pathway: FMN biosynthesis (cofactor biosynthesis) in Natrinema zhouii.
